chlorophyll a degradation II

Organism: Trifolium pratense
Source: RedcloverCyc enzyme list, placed on PMN pathways by enzyme name (computationally predicted pathway/genome database)

Reactions in order:
1. chlorophyll a + 3 H+ => pheophytin a + Mg2+ (EC 4.99.1.10; RXN-8378)
   enzyme: magnesium dechelatase, encoded by TP57577_TGAC_V2_GENE6310
2. pheophytin a + H2O => pheophorbide a + phytol + 2 H+ (EC 3.1.1.14; RXN-8357)
   enzyme: Chlorophyllase, encoded by TP57577_TGAC_V2_GENE29485, TP57577_TGAC_V2_GENE18666, TP57577_TGAC_V2_GENE32760, TP57577_TGAC_V2_GENE19819
   enzyme: pheophytinase a, encoded by TP57577_TGAC_V2_GENE40155, TP57577_TGAC_V2_GENE16625, TP57577_TGAC_V2_GENE38291, TP57577_TGAC_V2_GENE14573, TP57577_TGAC_V2_GENE975, TP57577_TGAC_V2_GENE3687
3. pheophorbide a + dioxygen + 2 reduced ferredoxin [iron-sulfur] cluster + 2 H+ => epoxypheophorbide a + H2O + 2 oxidized ferredoxin [iron-sulfur] cluster (RXN-17252)
   enzyme: pheophorbide a oxygenase, encoded by TP57577_TGAC_V2_GENE1896, TP57577_TGAC_V2_GENE36804, TP57577_TGAC_V2_GENE24382, TP57577_TGAC_V2_GENE34406
4. epoxypheophorbide a + H2O => red chlorophyll catabolite (RXN-17253; spontaneous)
5. red chlorophyll catabolite + 2 reduced ferredoxin [iron-sulfur] cluster + 2 H+ => primary fluorescent chlorophyll catabolite + 2 oxidized ferredoxin [iron-sulfur] cluster (EC 1.3.7.12; RXN-7741)
   enzyme: red chlorophyll catabolite reductase, encoded by TP57577_TGAC_V2_GENE22585, TP57577_TGAC_V2_GENE36603, TP57577_TGAC_V2_GENE36604, TP57577_TGAC_V2_GENE22736

Genes (19): TP57577_TGAC_V2_GENE6310, TP57577_TGAC_V2_GENE29485, TP57577_TGAC_V2_GENE40155, TP57577_TGAC_V2_GENE16625, TP57577_TGAC_V2_GENE38291, TP57577_TGAC_V2_GENE14573, TP57577_TGAC_V2_GENE18666, TP57577_TGAC_V2_GENE32760, TP57577_TGAC_V2_GENE975, TP57577_TGAC_V2_GENE19819, TP57577_TGAC_V2_GENE3687, TP57577_TGAC_V2_GENE1896, TP57577_TGAC_V2_GENE36804, TP57577_TGAC_V2_GENE24382, TP57577_TGAC_V2_GENE34406, TP57577_TGAC_V2_GENE22585, TP57577_TGAC_V2_GENE36603, TP57577_TGAC_V2_GENE36604, TP57577_TGAC_V2_GENE22736

Identifier: PWY-6927
Pathway class: Chlorophyll a Degradation
Linked pathways: chlorophyll a -> chlorophyll cycle
Evidence in the reference record: computational

Summary (from the reference record of this pathway):
General Background Chlorophyll degradation, corresponding to the loss of green color, is an integral part of leaf senescence and fruit ripening [PMID 16113212, 15012204, 10767575, 12675736]. Chlorophyll degradation may follow one of two routes, likely depending on the physiogical context in which it occurs. This pathway, chlorophyll a degradation II, begins in the chloroplast and may be the primary route for chlorophyll degradation in senescing leaves in Arabidopsis thaliana col and other species, such as broccoli (Brassica oleracea) [PMID 19304936, 20727617]. Meanwhile, the chlorophyll a degradation I pathway may be cytosolic and may operate during fruit senescence and in response to pathogens and wounding [PMID 15598807, 18633118]. Both of these pathways appear to lead to the production of a colourless, blue-fluorescing intermediate (primary fluorescent chlorophyll catabolite or pFCC) via the formation of a red chlorophyll catabolite (RCC). Following export of pFCC from the chloroplast, the final steps of chlorophyll catabolism are species-specific and involve a diversity of modifications of pFCC before the catabolites are finally stored in the vacuole in the form of a nonfluorescent chlorophyll catabolite, or NCCs [PMID 15012204, 16448336]. NCCs share a common tetrapyrrolic skeleton with an oxygenolytically opened porphyrin macrocycle, with peripheral, species-specific modification at several side chains within different NCCs. The final conversion of modified FCCs to NCCs is a non-enzymatic reaction catalyzed by the acidic vacuolar pH. About This Pathway In this route of chlorophyll degradation, the magnesium is removed from chlorophyll a prior to the dephytylation step. The first enzyme in this pathway has not been discovered to date, but the pheophyinase (PPH) enzyme catalyzing the second reaction in Arabidopsis thaliana col has been identified and characterized [PMID 19304936]. Evidence for this alternative route was collected after it was observed that the two chlorophyllases that catalyze the first step of the chlorophyll a degradation I variant pathway are not required for chlorophyll breakdown during leaf senescence in Arabidopsis thaliana col [PMID 17996203]. It was also noted that PPH transcript levels are upregulated in senescing Arabidopsis leaves [PMID 19304936]. The next two steps, which are shared by both variant pathways, are decisive in the loss of green colour. The ring-opening of, and production of the first identifiable colourless product pFCC from pheophorbide a requires two proteins from gerontoplasts membranes and stroma. Opening of the ring through oxygenolysis of pheophorbide a is catalyzed by the membrane-localized, nonheme iron-containing monooxygenase, pheophorbide a oxygenase (PaO) which yields red bilin RCC. This compound is channeled to RCCR which further reduces it to form pFCC. Both enzymes use reduced ferredoxin as immediate electron donor [PMID 15012204].
